MapMan bin: RNA biosynthesis > RNA polymerase II-dependent transcription > transcription co-activation > TFIId complex
Species: Cucumis sativus
Database: MapMan bin assignment (MapMan store resource 536)
Identifier: 15.3.4.2
Parent bin: RNA biosynthesis > RNA polymerase II-dependent transcription > transcription co-activation
Child terms with annotated genes: RNA biosynthesis > RNA polymerase II-dependent transcription > transcription co-activation > TFIId complex > TATA-box-binding component (1); RNA biosynthesis > RNA polymerase II-dependent transcription > transcription co-activation > TFIId complex > component TAF15 (1); RNA biosynthesis > RNA polymerase II-dependent transcription > transcription co-activation > TFIId complex > component HAF/TAF1 (1); RNA biosynthesis > RNA polymerase II-dependent transcription > transcription co-activation > TFIId complex > component TAF2 (1); RNA biosynthesis > RNA polymerase II-dependent transcription > transcription co-activation > TFIId complex > component TAF4 (1); RNA biosynthesis > RNA polymerase II-dependent transcription > transcription co-activation > TFIId complex > component TAF7 (1); RNA biosynthesis > RNA polymerase II-dependent transcription > transcription co-activation > TFIId complex > component TAF8 (3); RNA biosynthesis > RNA polymerase II-dependent transcription > transcription co-activation > TFIId complex > component TAF11 (1); RNA biosynthesis > RNA polymerase II-dependent transcription > transcription co-activation > TFIId complex > component SPT3/TAF13 (1); RNA biosynthesis > RNA polymerase II-dependent transcription > transcription co-activation > TFIId complex > component TAF14 (1)

RNA biosynthesis > RNA polymerase II-dependent transcription > transcription co-activation > TFIId complex > TATA-box-binding component (1):
- csav3_1g041520

RNA biosynthesis > RNA polymerase II-dependent transcription > transcription co-activation > TFIId complex > component TAF15 (1):
csav3_3g041120

RNA biosynthesis > RNA polymerase II-dependent transcription > transcription co-activation > TFIId complex > component HAF/TAF1 (1):
csav3_7g026510

RNA biosynthesis > RNA polymerase II-dependent transcription > transcription co-activation > TFIId complex > component TAF2 (1):
csav3_1g006480

RNA biosynthesis > RNA polymerase II-dependent transcription > transcription co-activation > TFIId complex > component TAF4 (1):
csav3_3g049350

RNA biosynthesis > RNA polymerase II-dependent transcription > transcription co-activation > TFIId complex > component TAF7 (1):
csav3_5g026740

RNA biosynthesis > RNA polymerase II-dependent transcription > transcription co-activation > TFIId complex > component TAF8 (3):
- csav3_5g038530
- csav3_6g039860
- csav3_3g035930

RNA biosynthesis > RNA polymerase II-dependent transcription > transcription co-activation > TFIId complex > component TAF11 (1):
csav3_3g003450

RNA biosynthesis > RNA polymerase II-dependent transcription > transcription co-activation > TFIId complex > component SPT3/TAF13 (1):
csav3_7g029840

RNA biosynthesis > RNA polymerase II-dependent transcription > transcription co-activation > TFIId complex > component TAF14 (1):
- csav3_6g047010
